# Lysine degradation - Sulfurisphaera javensis
KEGG pathway sjv00310
Organism: Sulfurisphaera javensis (Prokaryotes > Archaea > Thermoproteota > Sulfurisphaera)
Derived from the reference map by orthology, which does not show that the pathway is active here.
Only part of this genome's gene assignments is listed here.
Class: Metabolism > Amino acid metabolism

Reactions
Crotonoyl-CoA => (S)-3-Hydroxybutanoyl-CoA. (S)-3-Hydroxybutanoyl-CoA <=> Crotonoyl-CoA + H2O (R03026, EC 4.2.1.17). Catalysed by enoyl-CoA hydratase: SJAV_07870.
Acetoacetyl-CoA => Acetyl-CoA. 2 Acetyl-CoA <=> CoA + Acetoacetyl-CoA (R00238, EC 2.3.1.9). Catalysed by acetyl-CoA C-acetyltransferase: SJAV_02430, SJAV_02440, SJAV_07850, SJAV_10420, SJAV_10600, SJAV_15240, SJAV_23120.
Enzyme N6-(dihydrolipoyl)lysine => Enzyme N6-(lipoyl)lysine. Enzyme N6-(dihydrolipoyl)lysine + NAD+ <=> Enzyme N6-(lipoyl)lysine + NADH + H+ (R07618, EC 1.8.1.4). Catalysed by dihydrolipoyl dehydrogenase: SJAV_03280, SJAV_17070.
